Thiamine diphosphate biosynthesis in Evansella cellulosilytica DSM 2522

Class: Cofactor biosynthesis. Proteins placed by automatic annotation (unreviewed entries).

Sub-pathway: 4-methyl-5-(2-phosphoethyl)-thiazole from 5-(2-hydroxyethyl)-4-methylthiazole
Step 1 of 1: hydroxyethylthiazole kinase (EC 2.7.1.50). Genes: thiM (Bcell_2346, E6TR93)
  5-(2-hydroxyethyl)-4-methylthiazole + ATP = 4-methyl-5-(2-phosphooxyethyl)-thiazole + ADP + H(+) [RHEA:24212]

Sub-pathway: thiamine phosphate from 4-amino-2-methyl-5-diphosphomethylpyrimidine and 4-methyl-5-(2-phosphoethyl)-thiazole
Step 1 of 1: thiamine phosphate synthase (EC 2.5.1.3). Genes: thiE (Bcell_0758, E6U035)
  2-[(2R,5Z)-2-carboxy-4-methylthiazol-5(2H)-ylidene]ethyl phosphate + 4-amino-2-methyl-5-(diphosphooxymethyl)pyrimidine + 2 H(+) = thiamine phosphate + CO2 + diphosphate [RHEA:47844]
  2-(2-carboxy-4-methylthiazol-5-yl)ethyl phosphate + 4-amino-2-methyl-5-(diphosphooxymethyl)pyrimidine + 2 H(+) = thiamine phosphate + CO2 + diphosphate [RHEA:47848]
  4-methyl-5-(2-phosphooxyethyl)-thiazole + 4-amino-2-methyl-5-(diphosphooxymethyl)pyrimidine + H(+) = thiamine phosphate + diphosphate [RHEA:22328]

Sub-pathway: thiamine diphosphate from thiamine phosphate
Step 1 of 1: thiamine-phosphate kinase (EC 2.7.4.16). Genes: thiL (Bcell_0356, E6TVT3)
  thiamine phosphate + ATP = thiamine diphosphate + ADP [RHEA:15913]

Not placed at a step:
Member: tRNA uracil 4-sulfurtransferase (EC 2.8.1.4). Genes: thiI (Bcell_3254, E6U150)
  [ThiI sulfur-carrier protein]-S-sulfanyl-L-cysteine + a uridine in tRNA + 2 reduced [2Fe-2S]-[ferredoxin] + ATP + H(+) = [ThiI sulfur-carrier protein]-L-cysteine + a 4-thiouridine in tRNA + 2 oxidized [2Fe-2S]-[ferredoxin] + AMP + diphosphate [RHEA:24176]
  [ThiS sulfur-carrier protein]-C-terminal Gly-Gly-AMP + S-sulfanyl-L-cysteinyl-[cysteine desulfurase] + AH2 = [ThiS sulfur-carrier protein]-C-terminal-Gly-aminoethanethioate + L-cysteinyl-[cysteine desulfurase] + A + AMP + 2 H(+) [RHEA:43340]
Member: phosphomethylpyrimidine synthase (EC 4.1.99.17). Genes: thiC (Bcell_3663, E6TSD5)
  5-amino-1-(5-phospho-beta-D-ribosyl)imidazole + S-adenosyl-L-methionine = 4-amino-2-methyl-5-(phosphooxymethyl)pyrimidine + CO + 5'-deoxyadenosine + formate + L-methionine + 3 H(+) [RHEA:24840]
Member: thiazole synthase (EC 2.8.1.10). Genes: thiG (Bcell_0760, E6U037)
  [ThiS sulfur-carrier protein]-C-terminal-Gly-aminoethanethioate + 2-iminoacetate + 1-deoxy-D-xylulose 5-phosphate = [ThiS sulfur-carrier protein]-C-terminal Gly-Gly + 2-[(2R,5Z)-2-carboxy-4-methylthiazol-5(2H)-ylidene]ethyl phosphate + 2 H2O + H(+) [RHEA:26297]
Member: aminopyrimidine aminohydrolase (EC 3.5.99.2). Genes: Bcell_4225 (E6TZ09)
  4-amino-5-aminomethyl-2-methylpyrimidine + H2O = 4-amino-5-hydroxymethyl-2-methylpyrimidine + NH4(+) [RHEA:31799]
  thiamine + H2O = 5-(2-hydroxyethyl)-4-methylthiazole + 4-amino-5-hydroxymethyl-2-methylpyrimidine + H(+) [RHEA:17509]
